Phosphatidylglycerol biosynthesis in Keratinibaculum paraultunense

Class: Phospholipid metabolism. Proteins placed by automatic annotation (unreviewed entries).

Sub-pathway: phosphatidylglycerol from CDP-diacylglycerol
Step 1 of 2: CDP-diacylglycerol--glycerol-3-phosphate 1-phosphatidyltransferase (EC 2.7.8.5). Genes: EDD65_105189 (A0A4V2UU90)
  a CDP-1,2-diacyl-sn-glycerol + sn-glycerol 3-phosphate = a 1,2-diacyl-sn-glycero-3-phospho-(1'-sn-glycero-3'-phosphate) + CMP + H(+) [RHEA:12593]
